Glutathione metabolism in Zosterops borbonicus

Class: Sulfur metabolism. Proteins placed by automatic annotation (unreviewed entries).

Member: glutathione gamma-glutamate hydrolase (EC 3.4.19.13); gamma-glutamyltransferase (EC 2.3.2.2). Genes: HGM15179_006164 (A0A8K1GMN1)
  glutathione + H2O = L-cysteinylglycine + L-glutamate [RHEA:28807]
  an N-terminal (5-L-glutamyl)-[peptide] + an alpha-amino acid = 5-L-glutamyl amino acid + an N-terminal L-alpha-aminoacyl-[peptide] [RHEA:23904]
  an S-substituted glutathione + H2O = an S-substituted L-cysteinylglycine + L-glutamate [RHEA:59468]
Member: glutathione gamma-glutamate hydrolase (EC 3.4.19.13); gamma-glutamyltransferase (EC 2.3.2.2). Genes: HGM15179_011948 (A0A8K1GBF0), HGM15179_006165 (A0A8K1GL08)
  an S-substituted glutathione + H2O = an S-substituted L-cysteinylglycine + L-glutamate [RHEA:59468]
  an N-terminal (5-L-glutamyl)-[peptide] + an alpha-amino acid = 5-L-glutamyl amino acid + an N-terminal L-alpha-aminoacyl-[peptide] [RHEA:23904]
  glutathione + H2O = L-cysteinylglycine + L-glutamate [RHEA:28807]
